Pathway: Ribosome biogenesis in eukaryotes - Carassius gibelio (silver crucian carp) (part 1 of 25)
KEGG pathway cgib03008
Organism: Carassius gibelio (silver crucian carp) (Eukaryotes > Animals > Fishes > Cypriniformes)
Genes are placed on KEGG's reference pathway by orthology. The organism may not use every step.
Class: Genetic Information Processing > Translation

## Genes
  pop1 (128031014): ribonuclease P/MRP protein subunit POP1 [K01164; EC 3.1.26.5]
  127933640: 18S ribosomal RNA [K01979]
  127951728: 18S ribosomal RNA [K01979]
  127933627: 5S ribosomal RNA [K01981]
  127935934: 5S ribosomal RNA [K01981]
  127935940: 5S ribosomal RNA [K01981]
  127935952: 5S ribosomal RNA [K01981]
  127935964: 5S ribosomal RNA [K01981]
  127935975: 5S ribosomal RNA [K01981]
  127935986: 5S ribosomal RNA [K01981]
  127935993: 5S ribosomal RNA [K01981]
  127935999: 5S ribosomal RNA [K01981]
  127936011: 5S ribosomal RNA [K01981]
  127936023: 5S ribosomal RNA [K01981]
  127936034: 5S ribosomal RNA [K01981]
  127936045: 5S ribosomal RNA [K01981]
  127936058: 5S ribosomal RNA [K01981]
  127936069: 5S ribosomal RNA [K01981]
  127936081: 5S ribosomal RNA [K01981]
  127936093: 5S ribosomal RNA [K01981]
  127936104: 5S ribosomal RNA [K01981]
  127936111: 5S ribosomal RNA [K01981]
  127936117: 5S ribosomal RNA [K01981]
  127936129: 5S ribosomal RNA [K01981]
  127936140: 5S ribosomal RNA [K01981]
  127936151: 5S ribosomal RNA [K01981]
  127936163: 5S ribosomal RNA [K01981]
  127936175: 5S ribosomal RNA [K01981]
  127936186: 5S ribosomal RNA [K01981]
  127936198: 5S ribosomal RNA [K01981]
  127936210: 5S ribosomal RNA [K01981]
  127936221: 5S ribosomal RNA [K01981]
  127936227: 5S ribosomal RNA [K01981]
  127936233: 5S ribosomal RNA [K01981]
  127936245: 5S ribosomal RNA [K01981]
  127936256: 5S ribosomal RNA [K01981]
  127936267: 5S ribosomal RNA [K01981]
  127936317: 5S ribosomal RNA [K01981]
  127936329: 5S ribosomal RNA [K01981]
  127936341: 5S ribosomal RNA [K01981]
  127936352: 5S ribosomal RNA [K01981]
  127936363: 5S ribosomal RNA [K01981]
  127936374: 5S ribosomal RNA [K01981]
  127936380: 5S ribosomal RNA [K01981]
  127936387: 5S ribosomal RNA [K01981]
  127936398: 5S ribosomal RNA [K01981]
  127936409: 5S ribosomal RNA [K01981]
  127936420: 5S ribosomal RNA [K01981]
  127936431: 5S ribosomal RNA [K01981]
  127936442: 5S ribosomal RNA [K01981]
  127936453: 5S ribosomal RNA [K01981]
  127936464: 5S ribosomal RNA [K01981]
  127936475: 5S ribosomal RNA [K01981]
  127936486: 5S ribosomal RNA [K01981]
  127936492: 5S ribosomal RNA [K01981]
  127936498: 5S ribosomal RNA [K01981]
  127936509: 5S ribosomal RNA [K01981]
  127936521: 5S ribosomal RNA [K01981]
  127936532: 5S ribosomal RNA [K01981]
  127936544: 5S ribosomal RNA [K01981]
  127936556: 5S ribosomal RNA [K01981]
  127936568: 5S ribosomal RNA [K01981]
  127936579: 5S ribosomal RNA [K01981]
  127936590: 5S ribosomal RNA [K01981]
  127936601: 5S ribosomal RNA [K01981]
  127936608: 5S ribosomal RNA [K01981]
  127936614: 5S ribosomal RNA [K01981]
  127936626: 5S ribosomal RNA [K01981]
  127936638: 5S ribosomal RNA [K01981]
  127936649: 5S ribosomal RNA [K01981]
  127936660: 5S ribosomal RNA [K01981]
  127936671: 5S ribosomal RNA [K01981]
  127936682: 5S ribosomal RNA [K01981]
  127936693: 5S ribosomal RNA [K01981]
  127936704: 5S ribosomal RNA [K01981]
  127936715: 5S ribosomal RNA [K01981]
  127936721: 5S ribosomal RNA [K01981]
  127936727: 5S ribosomal RNA [K01981]
  127936738: 5S ribosomal RNA [K01981]
  127936749: 5S ribosomal RNA [K01981]
  127936760: 5S ribosomal RNA [K01981]
  127936771: 5S ribosomal RNA [K01981]
  127936782: 5S ribosomal RNA [K01981]
  127936793: 5S ribosomal RNA [K01981]
  127936804: 5S ribosomal RNA [K01981]
  127936815: 5S ribosomal RNA [K01981]
  127936826: 5S ribosomal RNA [K01981]
  127936832: 5S ribosomal RNA [K01981]
  127936838: 5S ribosomal RNA [K01981]
  127936849: 5S ribosomal RNA [K01981]
  127936860: 5S ribosomal RNA [K01981]
  127936871: 5S ribosomal RNA [K01981]
  127936882: 5S ribosomal RNA [K01981]
  127936893: 5S ribosomal RNA [K01981]
  127936904: 5S ribosomal RNA [K01981]
  127936915: 5S ribosomal RNA [K01981]
  127936926: 5S ribosomal RNA [K01981]
  127936937: 5S ribosomal RNA [K01981]
  127936943: 5S ribosomal RNA [K01981]
  127936949: 5S ribosomal RNA [K01981]
  127936960: 5S ribosomal RNA [K01981]
  127936972: 5S ribosomal RNA [K01981]
  127936983: 5S ribosomal RNA [K01981]
  127936994: 5S ribosomal RNA [K01981]
  127937005: 5S ribosomal RNA [K01981]
  127937016: 5S ribosomal RNA [K01981]
  127937027: 5S ribosomal RNA [K01981]
  127937038: 5S ribosomal RNA [K01981]
  127937049: 5S ribosomal RNA [K01981]
  127937055: 5S ribosomal RNA [K01981]
  127937061: 5S ribosomal RNA [K01981]
  127937072: 5S ribosomal RNA [K01981]
  127937083: 5S ribosomal RNA [K01981]
  127937094: 5S ribosomal RNA [K01981]
  127937105: 5S ribosomal RNA [K01981]
  127937111: 5S ribosomal RNA [K01981]
  127937117: 5S ribosomal RNA [K01981]
  127937128: 5S ribosomal RNA [K01981]
  127937139: 5S ribosomal RNA [K01981]
  127937151: 5S ribosomal RNA [K01981]
  127937163: 5S ribosomal RNA [K01981]
  127937169: 5S ribosomal RNA [K01981]
  127937176: 5S ribosomal RNA [K01981]
  127937187: 5S ribosomal RNA [K01981]
  127937198: 5S ribosomal RNA [K01981]
  127937210: 5S ribosomal RNA [K01981]
  127937221: 5S ribosomal RNA [K01981]
  127937233: 5S ribosomal RNA [K01981]
  127937244: 5S ribosomal RNA [K01981]
  127937255: 5S ribosomal RNA [K01981]
  127937267: 5S ribosomal RNA [K01981]
  127937279: 5S ribosomal RNA [K01981]
  127937285: 5S ribosomal RNA [K01981]
  127937292: 5S ribosomal RNA [K01981]
  127937304: 5S ribosomal RNA [K01981]
  127937316: 5S ribosomal RNA [K01981]
  127937327: 5S ribosomal RNA [K01981]
  127937338: 5S ribosomal RNA [K01981]
  127937350: 5S ribosomal RNA [K01981]
  127937362: 5S ribosomal RNA [K01981]
  127937374: 5S ribosomal RNA [K01981]
  127937385: 5S ribosomal RNA [K01981]
  127937397: 5S ribosomal RNA [K01981]
  127937403: 5S ribosomal RNA [K01981]
  127937410: 5S ribosomal RNA [K01981]
  127937422: 5S ribosomal RNA [K01981]
  127937433: 5S ribosomal RNA [K01981]
  127937445: 5S ribosomal RNA [K01981]
  127937457: 5S ribosomal RNA [K01981]
  127937468: 5S ribosomal RNA [K01981]
  127937480: 5S ribosomal RNA [K01981]
  127937491: 5S ribosomal RNA [K01981]
  127937502: 5S ribosomal RNA [K01981]
  127937514: 5S ribosomal RNA [K01981]
  127937520: 5S ribosomal RNA [K01981]
  127937526: 5S ribosomal RNA [K01981]
  127937538: 5S ribosomal RNA [K01981]
  127937549: 5S ribosomal RNA [K01981]
  127937560: 5S ribosomal RNA [K01981]
  127937572: 5S ribosomal RNA [K01981]
  127937583: 5S ribosomal RNA [K01981]
  127937596: 5S ribosomal RNA [K01981]
  127937607: 5S ribosomal RNA [K01981]
  127937612: 5S ribosomal RNA [K01981]
  127937613: 5S ribosomal RNA [K01981]
  127937614: 5S ribosomal RNA [K01981]
  127937616: 5S ribosomal RNA [K01981]
  127937617: 5S ribosomal RNA [K01981]
  127937618: 5S ribosomal RNA [K01981]
  127937619: 5S ribosomal RNA [K01981]
  127937620: 5S ribosomal RNA [K01981]
  127937621: 5S ribosomal RNA [K01981]
  127937622: 5S ribosomal RNA [K01981]
  127937623: 5S ribosomal RNA [K01981]
  127937624: 5S ribosomal RNA [K01981]
  127937625: 5S ribosomal RNA [K01981]
  127937626: 5S ribosomal RNA [K01981]
  127937627: 5S ribosomal RNA [K01981]
  127937628: 5S ribosomal RNA [K01981]
  127937629: 5S ribosomal RNA [K01981]
  127937630: 5S ribosomal RNA [K01981]
  127937632: 5S ribosomal RNA [K01981]
  127937633: 5S ribosomal RNA [K01981]
  127937634: 5S ribosomal RNA [K01981]
  127937635: 5S ribosomal RNA [K01981]
  127937636: 5S ribosomal RNA [K01981]
  127937637: 5S ribosomal RNA [K01981]
  127937638: 5S ribosomal RNA [K01981]
  127937639: 5S ribosomal RNA [K01981]
  127937640: 5S ribosomal RNA [K01981]
  127937641: 5S ribosomal RNA [K01981]
  127937642: 5S ribosomal RNA [K01981]
  127937643: 5S ribosomal RNA [K01981]
  127937644: 5S ribosomal RNA [K01981]
  127937645: 5S ribosomal RNA [K01981]
  127937646: 5S ribosomal RNA [K01981]
  127937648: 5S ribosomal RNA [K01981]
  127937649: 5S ribosomal RNA [K01981]
  127937650: 5S ribosomal RNA [K01981]
  127937651: 5S ribosomal RNA [K01981]
  127937652: 5S ribosomal RNA [K01981]
  127937653: 5S ribosomal RNA [K01981]
  127937654: 5S ribosomal RNA [K01981]
  127937655: 5S ribosomal RNA [K01981]
  127937656: 5S ribosomal RNA [K01981]
  127937657: 5S ribosomal RNA [K01981]
  127937658: 5S ribosomal RNA [K01981]
  127937659: 5S ribosomal RNA [K01981]
  127937660: 5S ribosomal RNA [K01981]
  127937661: 5S ribosomal RNA [K01981]
  127937662: 5S ribosomal RNA [K01981]
  127937664: 5S ribosomal RNA [K01981]
  127937665: 5S ribosomal RNA [K01981]
  127937666: 5S ribosomal RNA [K01981]
  127937667: 5S ribosomal RNA [K01981]
  127937668: 5S ribosomal RNA [K01981]
  127937669: 5S ribosomal RNA [K01981]
  127937670: 5S ribosomal RNA [K01981]
  127937671: 5S ribosomal RNA [K01981]
  127937672: 5S ribosomal RNA [K01981]
  127937673: 5S ribosomal RNA [K01981]
  127937675: 5S ribosomal RNA [K01981]
  127937676: 5S ribosomal RNA [K01981]
  127937677: 5S ribosomal RNA [K01981]
  127937678: 5S ribosomal RNA [K01981]
  127937679: 5S ribosomal RNA [K01981]
  127937680: 5S ribosomal RNA [K01981]
  127937681: 5S ribosomal RNA [K01981]
  127937682: 5S ribosomal RNA [K01981]
  127937683: 5S ribosomal RNA [K01981]
  127937684: 5S ribosomal RNA [K01981]
  127937685: 5S ribosomal RNA [K01981]
  127937686: 5S ribosomal RNA [K01981]
  127937687: 5S ribosomal RNA [K01981]
  127937688: 5S ribosomal RNA [K01981]
  127937689: 5S ribosomal RNA [K01981]
  127937690: 5S ribosomal RNA [K01981]
  127937691: 5S ribosomal RNA [K01981]
  127937692: 5S ribosomal RNA [K01981]
  127937693: 5S ribosomal RNA [K01981]
  127937694: 5S ribosomal RNA [K01981]
  127937695: 5S ribosomal RNA [K01981]
  127937696: 5S ribosomal RNA [K01981]
  127937697: 5S ribosomal RNA [K01981]
  127937698: 5S ribosomal RNA [K01981]
  127937699: 5S ribosomal RNA [K01981]
  127937702: 5S ribosomal RNA [K01981]
  127937703: 5S ribosomal RNA [K01981]
  127937704: 5S ribosomal RNA [K01981]
  127937705: 5S ribosomal RNA [K01981]
  127937706: 5S ribosomal RNA [K01981]
  127937707: 5S ribosomal RNA [K01981]
  127937708: 5S ribosomal RNA [K01981]
  127937709: 5S ribosomal RNA [K01981]
  127937710: 5S ribosomal RNA [K01981]
  127937711: 5S ribosomal RNA [K01981]
  127937712: 5S ribosomal RNA [K01981]
  127937713: 5S ribosomal RNA [K01981]
  127937714: 5S ribosomal RNA [K01981]
  127937715: 5S ribosomal RNA [K01981]
  127937716: 5S ribosomal RNA [K01981]
  127937718: 5S ribosomal RNA [K01981]
  127937719: 5S ribosomal RNA [K01981]
  127937720: 5S ribosomal RNA [K01981]
  127937721: 5S ribosomal RNA [K01981]
  127937722: 5S ribosomal RNA [K01981]
  127937723: 5S ribosomal RNA [K01981]
  127937724: 5S ribosomal RNA [K01981]
  127937725: 5S ribosomal RNA [K01981]
  127937726: 5S ribosomal RNA [K01981]
  127937727: 5S ribosomal RNA [K01981]
  127937728: 5S ribosomal RNA [K01981]
  127937729: 5S ribosomal RNA [K01981]
  127937730: 5S ribosomal RNA [K01981]
  127937731: 5S ribosomal RNA [K01981]
  127937732: 5S ribosomal RNA [K01981]
  127937733: 5S ribosomal RNA [K01981]
  127937734: 5S ribosomal RNA [K01981]
  127937735: 5S ribosomal RNA [K01981]
  127937736: 5S ribosomal RNA [K01981]
  127937737: 5S ribosomal RNA [K01981]
  127937738: 5S ribosomal RNA [K01981]
  127937739: 5S ribosomal RNA [K01981]
  127937740: 5S ribosomal RNA [K01981]
  127937741: 5S ribosomal RNA [K01981]
  127937742: 5S ribosomal RNA [K01981]
  127937743: 5S ribosomal RNA [K01981]
  127937744: 5S ribosomal RNA [K01981]
  127937745: 5S ribosomal RNA [K01981]
  127937746: 5S ribosomal RNA [K01981]
  127937747: 5S ribosomal RNA [K01981]
  127937748: 5S ribosomal RNA [K01981]
  127937749: 5S ribosomal RNA [K01981]
  127937750: 5S ribosomal RNA [K01981]
  127937751: 5S ribosomal RNA [K01981]
  127937752: 5S ribosomal RNA [K01981]
  127937754: 5S ribosomal RNA [K01981]
  127937755: 5S ribosomal RNA [K01981]
  127937756: 5S ribosomal RNA [K01981]
  127937757: 5S ribosomal RNA [K01981]
  127937758: 5S ribosomal RNA [K01981]
  127937759: 5S ribosomal RNA [K01981]
  127937760: 5S ribosomal RNA [K01981]
  127937761: 5S ribosomal RNA [K01981]
  127937762: 5S ribosomal RNA [K01981]
  127937763: 5S ribosomal RNA [K01981]
  127937764: 5S ribosomal RNA [K01981]
  127937765: 5S ribosomal RNA [K01981]
  127937766: 5S ribosomal RNA [K01981]
  127937767: 5S ribosomal RNA [K01981]
  127937768: 5S ribosomal RNA [K01981]
  127937770: 5S ribosomal RNA [K01981]
  127937771: 5S ribosomal RNA [K01981]
  127937772: 5S ribosomal RNA [K01981]
  127937773: 5S ribosomal RNA [K01981]
  127937774: 5S ribosomal RNA [K01981]
  127937775: 5S ribosomal RNA [K01981]
  127937776: 5S ribosomal RNA [K01981]
  127937777: 5S ribosomal RNA [K01981]
  127937778: 5S ribosomal RNA [K01981]
  127937779: 5S ribosomal RNA [K01981]
  127937780: 5S ribosomal RNA [K01981]
  127937781: 5S ribosomal RNA [K01981]
  127937782: 5S ribosomal RNA [K01981]
  127937783: 5S ribosomal RNA [K01981]
  127937784: 5S ribosomal RNA [K01981]
  127937786: 5S ribosomal RNA [K01981]
  127937787: 5S ribosomal RNA [K01981]
  127937788: 5S ribosomal RNA [K01981]
  127937789: 5S ribosomal RNA [K01981]
  127937790: 5S ribosomal RNA [K01981]
  127937791: 5S ribosomal RNA [K01981]
  127937792: 5S ribosomal RNA [K01981]
  127937793: 5S ribosomal RNA [K01981]
  127937794: 5S ribosomal RNA [K01981]
  127937795: 5S ribosomal RNA [K01981]
  127937796: 5S ribosomal RNA [K01981]
  127937797: 5S ribosomal RNA [K01981]
  127937798: 5S ribosomal RNA [K01981]
  127937799: 5S ribosomal RNA [K01981]
  127937800: 5S ribosomal RNA [K01981]
  127937801: 5S ribosomal RNA [K01981]
  127937802: 5S ribosomal RNA [K01981]
  127937803: 5S ribosomal RNA [K01981]
  127937804: 5S ribosomal RNA [K01981]
  127937805: 5S ribosomal RNA [K01981]
  127937806: 5S ribosomal RNA [K01981]
  127937815: 5S ribosomal RNA [K01981]
  127937826: 5S ribosomal RNA [K01981]
  127937838: 5S ribosomal RNA [K01981]
  127937849: 5S ribosomal RNA [K01981]
  127937862: 5S ribosomal RNA [K01981]
  127937873: 5S ribosomal RNA [K01981]
  127937885: 5S ribosomal RNA [K01981]
  127937897: 5S ribosomal RNA [K01981]
  127937908: 5S ribosomal RNA [K01981]
  127937914: 5S ribosomal RNA [K01981]
  127937920: 5S ribosomal RNA [K01981]
  127937932: 5S ribosomal RNA [K01981]
  127937944: 5S ribosomal RNA [K01981]
  127937955: 5S ribosomal RNA [K01981]
  127937966: 5S ribosomal RNA [K01981]
  127943449: 5S ribosomal RNA [K01981]
  127943450: 5S ribosomal RNA [K01981]
  127943451: 5S ribosomal RNA [K01981]
  127943452: 5S ribosomal RNA [K01981]
  127943453: 5S ribosomal RNA [K01981]
  127943454: 5S ribosomal RNA [K01981]
  127943455: 5S ribosomal RNA [K01981]
  127943456: 5S ribosomal RNA [K01981]
  127943457: 5S ribosomal RNA [K01981]
  127943458: 5S ribosomal RNA [K01981]
  127943459: 5S ribosomal RNA [K01981]
  127943460: 5S ribosomal RNA [K01981]
  127943461: 5S ribosomal RNA [K01981]
  127943462: 5S ribosomal RNA [K01981]
  127943464: 5S ribosomal RNA [K01981]
  127943465: 5S ribosomal RNA [K01981]
  127943466: 5S ribosomal RNA [K01981]
  127943467: 5S ribosomal RNA [K01981]
  127943468: 5S ribosomal RNA [K01981]
  127943469: 5S ribosomal RNA [K01981]
  127943470: 5S ribosomal RNA [K01981]
  127943471: 5S ribosomal RNA [K01981]
  127943472: 5S ribosomal RNA [K01981]
  127943473: 5S ribosomal RNA [K01981]
  127943474: 5S ribosomal RNA [K01981]
  127943475: 5S ribosomal RNA [K01981]
  127943476: 5S ribosomal RNA [K01981]
  127943477: 5S ribosomal RNA [K01981]
  127943478: 5S ribosomal RNA [K01981]
  127943480: 5S ribosomal RNA [K01981]
  127943481: 5S ribosomal RNA [K01981]
  127943482: 5S ribosomal RNA [K01981]
  127943483: 5S ribosomal RNA [K01981]
  127943484: 5S ribosomal RNA [K01981]
  127943485: 5S ribosomal RNA [K01981]
  127943486: 5S ribosomal RNA [K01981]
  127943487: 5S ribosomal RNA [K01981]
  127943488: 5S ribosomal RNA [K01981]
  127943489: 5S ribosomal RNA [K01981]
  127943490: 5S ribosomal RNA [K01981]
  127943491: 5S ribosomal RNA [K01981]
  127943492: 5S ribosomal RNA [K01981]
  127943493: 5S ribosomal RNA [K01981]
  127943494: 5S ribosomal RNA [K01981]
  127943495: 5S ribosomal RNA [K01981]
  127943496: 5S ribosomal RNA [K01981]
  127943497: 5S ribosomal RNA [K01981]
  127943498: 5S ribosomal RNA [K01981]
  127943499: 5S ribosomal RNA [K01981]
  127943500: 5S ribosomal RNA [K01981]
  127943501: 5S ribosomal RNA [K01981]
  127943502: 5S ribosomal RNA [K01981]
  127943503: 5S ribosomal RNA [K01981]
  127943504: 5S ribosomal RNA [K01981]
  127943505: 5S ribosomal RNA [K01981]
  127943506: 5S ribosomal RNA [K01981]
  127943507: 5S ribosomal RNA [K01981]
  127943508: 5S ribosomal RNA [K01981]
  127943509: 5S ribosomal RNA [K01981]
  127943510: 5S ribosomal RNA [K01981]
  127943511: 5S ribosomal RNA [K01981]
  127943512: 5S ribosomal RNA [K01981]
  127943513: 5S ribosomal RNA [K01981]
  127943514: 5S ribosomal RNA [K01981]
  127943517: 5S ribosomal RNA [K01981]
  127943518: 5S ribosomal RNA [K01981]
  127943519: 5S ribosomal RNA [K01981]
  127943520: 5S ribosomal RNA [K01981]
  127943521: 5S ribosomal RNA [K01981]
  127943522: 5S ribosomal RNA [K01981]
  127943523: 5S ribosomal RNA [K01981]
  127943524: 5S ribosomal RNA [K01981]
  127943525: 5S ribosomal RNA [K01981]
  127943526: 5S ribosomal RNA [K01981]
  127943527: 5S ribosomal RNA [K01981]
  127943528: 5S ribosomal RNA [K01981]
  127943529: 5S ribosomal RNA [K01981]
  127943530: 5S ribosomal RNA [K01981]
  127943531: 5S ribosomal RNA [K01981]
  127943532: 5S ribosomal RNA [K01981]
  127943533: 5S ribosomal RNA [K01981]
  127943534: 5S ribosomal RNA [K01981]
  127943535: 5S ribosomal RNA [K01981]
  127943536: 5S ribosomal RNA [K01981]
  127943537: 5S ribosomal RNA [K01981]
  127943538: 5S ribosomal RNA [K01981]
  127943539: 5S ribosomal RNA [K01981]
  127943540: 5S ribosomal RNA [K01981]
  127943541: 5S ribosomal RNA [K01981]
  127943543: 5S ribosomal RNA [K01981]
  127943544: 5S ribosomal RNA [K01981]
  127943545: 5S ribosomal RNA [K01981]
  127943546: 5S ribosomal RNA [K01981]
  127943547: 5S ribosomal RNA [K01981]
  127943548: 5S ribosomal RNA [K01981]
  127943549: 5S ribosomal RNA [K01981]
  127943550: 5S ribosomal RNA [K01981]
  127943551: 5S ribosomal RNA [K01981]
  127943552: 5S ribosomal RNA [K01981]
  127943553: 5S ribosomal RNA [K01981]
  127943554: 5S ribosomal RNA [K01981]
  127943555: 5S ribosomal RNA [K01981]
  127943556: 5S ribosomal RNA [K01981]
  127943557: 5S ribosomal RNA [K01981]
  127943559: 5S ribosomal RNA [K01981]
  127943560: 5S ribosomal RNA [K01981]
  127943561: 5S ribosomal RNA [K01981]
  127943562: 5S ribosomal RNA [K01981]
  127943563: 5S ribosomal RNA [K01981]
  127943564: 5S ribosomal RNA [K01981]
  127943565: 5S ribosomal RNA [K01981]
  127943566: 5S ribosomal RNA [K01981]
  127943567: 5S ribosomal RNA [K01981]
  127943568: 5S ribosomal RNA [K01981]
  127943569: 5S ribosomal RNA [K01981]
  127943570: 5S ribosomal RNA [K01981]
  127943571: 5S ribosomal RNA [K01981]
  127943572: 5S ribosomal RNA [K01981]
  127943573: 5S ribosomal RNA [K01981]
  127943575: 5S ribosomal RNA [K01981]
  127943576: 5S ribosomal RNA [K01981]
  127943577: 5S ribosomal RNA [K01981]
  127943578: 5S ribosomal RNA [K01981]
  127943579: 5S ribosomal RNA [K01981]
  127943580: 5S ribosomal RNA [K01981]
  127943581: 5S ribosomal RNA [K01981]
  127943584: 5S ribosomal RNA [K01981]
  127943596: 5S ribosomal RNA [K01981]
  127943607: 5S ribosomal RNA [K01981]
  127943618: 5S ribosomal RNA [K01981]
  127943625: 5S ribosomal RNA [K01981]
  127943631: 5S ribosomal RNA [K01981]
  127943636: 5S ribosomal RNA [K01981]
  127943637: 5S ribosomal RNA [K01981]
  127943638: 5S ribosomal RNA [K01981]
  127943639: 5S ribosomal RNA [K01981]
  127943640: 5S ribosomal RNA [K01981]
  127943641: 5S ribosomal RNA [K01981]
  127943642: 5S ribosomal RNA [K01981]
  127943643: 5S ribosomal RNA [K01981]
  127943644: 5S ribosomal RNA [K01981]
  127943645: 5S ribosomal RNA [K01981]
  127943646: 5S ribosomal RNA [K01981]
  127943647: 5S ribosomal RNA [K01981]
  127943648: 5S ribosomal RNA [K01981]
  127943649: 5S ribosomal RNA [K01981]
  127943650: 5S ribosomal RNA [K01981]
  127943651: 5S ribosomal RNA [K01981]
  127943652: 5S ribosomal RNA [K01981]
  127943653: 5S ribosomal RNA [K01981]
  127943654: 5S ribosomal RNA [K01981]
  127943655: 5S ribosomal RNA [K01981]
  127943656: 5S ribosomal RNA [K01981]
  127943658: 5S ribosomal RNA [K01981]
  127943659: 5S ribosomal RNA [K01981]
  127943660: 5S ribosomal RNA [K01981]
  127943661: 5S ribosomal RNA [K01981]
  127943662: 5S ribosomal RNA [K01981]
  127943663: 5S ribosomal RNA [K01981]
  127943664: 5S ribosomal RNA [K01981]
  127943665: 5S ribosomal RNA [K01981]
  127943666: 5S ribosomal RNA [K01981]
  127943667: 5S ribosomal RNA [K01981]
  127943668: 5S ribosomal RNA [K01981]
  127943669: 5S ribosomal RNA [K01981]
  127943670: 5S ribosomal RNA [K01981]
  127943671: 5S ribosomal RNA [K01981]
  127943672: 5S ribosomal RNA [K01981]
  127943674: 5S ribosomal RNA [K01981]
  127943675: 5S ribosomal RNA [K01981]
  127943676: 5S ribosomal RNA [K01981]
  127943677: 5S ribosomal RNA [K01981]
  127943678: 5S ribosomal RNA [K01981]
  127943679: 5S ribosomal RNA [K01981]
  127943680: 5S ribosomal RNA [K01981]
  127943681: 5S ribosomal RNA [K01981]
  127943682: 5S ribosomal RNA [K01981]
  127943683: 5S ribosomal RNA [K01981]
  127943684: 5S ribosomal RNA [K01981]
  127943685: 5S ribosomal RNA [K01981]
  127943686: 5S ribosomal RNA [K01981]
  127943687: 5S ribosomal RNA [K01981]
  127943688: 5S ribosomal RNA [K01981]
  127943690: 5S ribosomal RNA [K01981]
  127943691: 5S ribosomal RNA [K01981]
  127943692: 5S ribosomal RNA [K01981]
  127943693: 5S ribosomal RNA [K01981]
  127943694: 5S ribosomal RNA [K01981]
  127943695: 5S ribosomal RNA [K01981]
  127943696: 5S ribosomal RNA [K01981]
  127943697: 5S ribosomal RNA [K01981]
  127943698: 5S ribosomal RNA [K01981]
  127943699: 5S ribosomal RNA [K01981]
  127943700: 5S ribosomal RNA [K01981]
  127943701: 5S ribosomal RNA [K01981]
  127943702: 5S ribosomal RNA [K01981]
  127943703: 5S ribosomal RNA [K01981]
  127943704: 5S ribosomal RNA [K01981]
  127943706: 5S ribosomal RNA [K01981]
  127943707: 5S ribosomal RNA [K01981]
  127943708: 5S ribosomal RNA [K01981]
  127943709: 5S ribosomal RNA [K01981]
  127943710: 5S ribosomal RNA [K01981]
  127943711: 5S ribosomal RNA [K01981]
  127943712: 5S ribosomal RNA [K01981]
  127943715: 5S ribosomal RNA [K01981]
  127943717: 5S ribosomal RNA [K01981]
  127943718: 5S ribosomal RNA [K01981]
  127943719: 5S ribosomal RNA [K01981]
  127943720: 5S ribosomal RNA [K01981]
  127943722: 5S ribosomal RNA [K01981]
  127943723: 5S ribosomal RNA [K01981]
  127943724: 5S ribosomal RNA [K01981]
  127943725: 5S ribosomal RNA [K01981]
  127943726: 5S ribosomal RNA [K01981]
  127943727: 5S ribosomal RNA [K01981]
  127943728: 5S ribosomal RNA [K01981]
  127943729: 5S ribosomal RNA [K01981]
  127943730: 5S ribosomal RNA [K01981]
  127943731: 5S ribosomal RNA [K01981]
  127943732: 5S ribosomal RNA [K01981]
  127943733: 5S ribosomal RNA [K01981]
  127943734: 5S ribosomal RNA [K01981]
  127943735: 5S ribosomal RNA [K01981]
  127943736: 5S ribosomal RNA [K01981]
  127943738: 5S ribosomal RNA [K01981]
  127943739: 5S ribosomal RNA [K01981]
  127943740: 5S ribosomal RNA [K01981]
  127943741: 5S ribosomal RNA [K01981]
  127943742: 5S ribosomal RNA [K01981]
  127943746: 5S ribosomal RNA [K01981]
  127943751: 5S ribosomal RNA [K01981]
  127943752: 5S ribosomal RNA [K01981]
  127943753: 5S ribosomal RNA [K01981]
  127943754: 5S ribosomal RNA [K01981]
  127943755: 5S ribosomal RNA [K01981]
  127943756: 5S ribosomal RNA [K01981]
  127943757: 5S ribosomal RNA [K01981]
  127943758: 5S ribosomal RNA [K01981]
  127943759: 5S ribosomal RNA [K01981]
  127943760: 5S ribosomal RNA [K01981]
  127943761: 5S ribosomal RNA [K01981]
  127943762: 5S ribosomal RNA [K01981]
  127943763: 5S ribosomal RNA [K01981]
  127943764: 5S ribosomal RNA [K01981]
  127943765: 5S ribosomal RNA [K01981]
  127943766: 5S ribosomal RNA [K01981]
  127943767: 5S ribosomal RNA [K01981]
  127943768: 5S ribosomal RNA [K01981]
  127943769: 5S ribosomal RNA [K01981]
  127943770: 5S ribosomal RNA [K01981]
  127943771: 5S ribosomal RNA [K01981]
  127943772: 5S ribosomal RNA [K01981]
  127943773: 5S ribosomal RNA [K01981]
  127943774: 5S ribosomal RNA [K01981]
  127943775: 5S ribosomal RNA [K01981]
  127943776: 5S ribosomal RNA [K01981]
  127943777: 5S ribosomal RNA [K01981]
  127943778: 5S ribosomal RNA [K01981]
  127943779: 5S ribosomal RNA [K01981]
  127943780: 5S ribosomal RNA [K01981]
  127943781: 5S ribosomal RNA [K01981]
  127943782: 5S ribosomal RNA [K01981]
  127943783: 5S ribosomal RNA [K01981]
  127943784: 5S ribosomal RNA [K01981]
  127943785: 5S ribosomal RNA [K01981]
  127943786: 5S ribosomal RNA [K01981]
  127943787: 5S ribosomal RNA [K01981]
  127943788: 5S ribosomal RNA [K01981]
  127943789: 5S ribosomal RNA [K01981]
  127943790: 5S ribosomal RNA [K01981]
  127943791: 5S ribosomal RNA [K01981]
  127943792: 5S ribosomal RNA [K01981]
  127943793: 5S ribosomal RNA [K01981]
  127943794: 5S ribosomal RNA [K01981]
  127943795: 5S ribosomal RNA [K01981]
  127943796: 5S ribosomal RNA [K01981]
  127943797: 5S ribosomal RNA [K01981]
  127943798: 5S ribosomal RNA [K01981]
  127943799: 5S ribosomal RNA [K01981]
  127943800: 5S ribosomal RNA [K01981]
  127943801: 5S ribosomal RNA [K01981]
  127943802: 5S ribosomal RNA [K01981]
  127943804: 5S ribosomal RNA [K01981]
  127943805: 5S ribosomal RNA [K01981]
  127943806: 5S ribosomal RNA [K01981]
  127943807: 5S ribosomal RNA [K01981]
  127943808: 5S ribosomal RNA [K01981]
  127943809: 5S ribosomal RNA [K01981]
  127943810: 5S ribosomal RNA [K01981]
  127943811: 5S ribosomal RNA [K01981]
  127943812: 5S ribosomal RNA [K01981]
  127943813: 5S ribosomal RNA [K01981]
  127943814: 5S ribosomal RNA [K01981]
  127943815: 5S ribosomal RNA [K01981]
  127943816: 5S ribosomal RNA [K01981]
  127943817: 5S ribosomal RNA [K01981]
  127943818: 5S ribosomal RNA [K01981]
  127943820: 5S ribosomal RNA [K01981]
  127943821: 5S ribosomal RNA [K01981]
  127943822: 5S ribosomal RNA [K01981]
  127943823: 5S ribosomal RNA [K01981]
  127943824: 5S ribosomal RNA [K01981]
  127943825: 5S ribosomal RNA [K01981]
  127943826: 5S ribosomal RNA [K01981]
  127943827: 5S ribosomal RNA [K01981]
  127943828: 5S ribosomal RNA [K01981]
  127943829: 5S ribosomal RNA [K01981]
  127943831: 5S ribosomal RNA [K01981]
  127943832: 5S ribosomal RNA [K01981]
  127943833: 5S ribosomal RNA [K01981]
  127943834: 5S ribosomal RNA [K01981]
  127943835: 5S ribosomal RNA [K01981]
  127943837: 5S ribosomal RNA [K01981]
  127943838: 5S ribosomal RNA [K01981]
  127943839: 5S ribosomal RNA [K01981]
  127943840: 5S ribosomal RNA [K01981]
  127943841: 5S ribosomal RNA [K01981]
  127943842: 5S ribosomal RNA [K01981]
  127943843: 5S ribosomal RNA [K01981]
  127943844: 5S ribosomal RNA [K01981]
  127943845: 5S ribosomal RNA [K01981]
  127943846: 5S ribosomal RNA [K01981]
  127943847: 5S ribosomal RNA [K01981]
  127943848: 5S ribosomal RNA [K01981]
  127943849: 5S ribosomal RNA [K01981]
  127943850: 5S ribosomal RNA [K01981]
  127943851: 5S ribosomal RNA [K01981]
  127943853: 5S ribosomal RNA [K01981]
  127943854: 5S ribosomal RNA [K01981]
  127943855: 5S ribosomal RNA [K01981]
  127943856: 5S ribosomal RNA [K01981]
  127943857: 5S ribosomal RNA [K01981]
  127943858: 5S ribosomal RNA [K01981]
  127943859: 5S ribosomal RNA [K01981]
  127943860: 5S ribosomal RNA [K01981]
  127943861: 5S ribosomal RNA [K01981]
  127943862: 5S ribosomal RNA [K01981]
  127943863: 5S ribosomal RNA [K01981]
  127943864: 5S ribosomal RNA [K01981]
  127943865: 5S ribosomal RNA [K01981]
  127943866: 5S ribosomal RNA [K01981]
  127943867: 5S ribosomal RNA [K01981]
  127943868: 5S ribosomal RNA [K01981]
  127943869: 5S ribosomal RNA [K01981]
  127943870: 5S ribosomal RNA [K01981]
  127943871: 5S ribosomal RNA [K01981]
  127943872: 5S ribosomal RNA [K01981]
  127943873: 5S ribosomal RNA [K01981]
  127943874: 5S ribosomal RNA [K01981]
  127943875: 5S ribosomal RNA [K01981]
  127943876: 5S ribosomal RNA [K01981]
  127943877: 5S ribosomal RNA [K01981]
  127943878: 5S ribosomal RNA [K01981]
  127943879: 5S ribosomal RNA [K01981]
  127943880: 5S ribosomal RNA [K01981]
  127943881: 5S ribosomal RNA [K01981]
  127943882: 5S ribosomal RNA [K01981]
  127943883: 5S ribosomal RNA [K01981]
  127943884: 5S ribosomal RNA [K01981]
  127943885: 5S ribosomal RNA [K01981]
  127943886: 5S ribosomal RNA [K01981]
  127943887: 5S ribosomal RNA [K01981]
  127943889: 5S ribosomal RNA [K01981]
  127943890: 5S ribosomal RNA [K01981]
  127943891: 5S ribosomal RNA [K01981]
  127943892: 5S ribosomal RNA [K01981]
  127943893: 5S ribosomal RNA [K01981]
  127943894: 5S ribosomal RNA [K01981]
  127943895: 5S ribosomal RNA [K01981]
  127943896: 5S ribosomal RNA [K01981]
  127943897: 5S ribosomal RNA [K01981]
  127943898: 5S ribosomal RNA [K01981]
  127943899: 5S ribosomal RNA [K01981]
  127943900: 5S ribosomal RNA [K01981]
  127943901: 5S ribosomal RNA [K01981]
  127943902: 5S ribosomal RNA [K01981]
  127943903: 5S ribosomal RNA [K01981]
  127943905: 5S ribosomal RNA [K01981]
  127943906: 5S ribosomal RNA [K01981]
  127943907: 5S ribosomal RNA [K01981]
  127943908: 5S ribosomal RNA [K01981]
  127943909: 5S ribosomal RNA [K01981]
  127943910: 5S ribosomal RNA [K01981]
  127943911: 5S ribosomal RNA [K01981]
  127943912: 5S ribosomal RNA [K01981]
  127943913: 5S ribosomal RNA [K01981]
  127943914: 5S ribosomal RNA [K01981]
  127943915: 5S ribosomal RNA [K01981]
  127943916: 5S ribosomal RNA [K01981]
  127943917: 5S ribosomal RNA [K01981]
  127943918: 5S ribosomal RNA [K01981]
  127943919: 5S ribosomal RNA [K01981]
  127943921: 5S ribosomal RNA [K01981]
  127943922: 5S ribosomal RNA [K01981]
  127943923: 5S ribosomal RNA [K01981]
  127943924: 5S ribosomal RNA [K01981]
  127943925: 5S ribosomal RNA [K01981]
  127943926: 5S ribosomal RNA [K01981]
  127943927: 5S ribosomal RNA [K01981]
  127943928: 5S ribosomal RNA [K01981]
  127943929: 5S ribosomal RNA [K01981]
  127943930: 5S ribosomal RNA [K01981]
  127943931: 5S ribosomal RNA [K01981]
  127943932: 5S ribosomal RNA [K01981]
  127943933: 5S ribosomal RNA [K01981]
  127943934: 5S ribosomal RNA [K01981]
  127943935: 5S ribosomal RNA [K01981]
  127943937: 5S ribosomal RNA [K01981]
  127943938: 5S ribosomal RNA [K01981]
  127943939: 5S ribosomal RNA [K01981]
  127943940: 5S ribosomal RNA [K01981]
  127943941: 5S ribosomal RNA [K01981]
  127943942: 5S ribosomal RNA [K01981]
  127943943: 5S ribosomal RNA [K01981]
  127943944: 5S ribosomal RNA [K01981]
  127943945: 5S ribosomal RNA [K01981]
  127943946: 5S ribosomal RNA [K01981]
  127943947: 5S ribosomal RNA [K01981]
  127943948: 5S ribosomal RNA [K01981]
  127943949: 5S ribosomal RNA [K01981]
  127943950: 5S ribosomal RNA [K01981]
  127943951: 5S ribosomal RNA [K01981]
  127943952: 5S ribosomal RNA [K01981]
  127943953: 5S ribosomal RNA [K01981]
  127943954: 5S ribosomal RNA [K01981]
  127943955: 5S ribosomal RNA [K01981]
  127943956: 5S ribosomal RNA [K01981]
  127943957: 5S ribosomal RNA [K01981]
  127943958: 5S ribosomal RNA [K01981]
  127943959: 5S ribosomal RNA [K01981]
  127943960: 5S ribosomal RNA [K01981]
  127943961: 5S ribosomal RNA [K01981]
  127943962: 5S ribosomal RNA [K01981]
  127943963: 5S ribosomal RNA [K01981]
  127943964: 5S ribosomal RNA [K01981]
  127943965: 5S ribosomal RNA [K01981]
  127943966: 5S ribosomal RNA [K01981]
  127943968: 5S ribosomal RNA [K01981]
  127943969: 5S ribosomal RNA [K01981]
  127943970: 5S ribosomal RNA [K01981]
  127943971: 5S ribosomal RNA [K01981]
  127943972: 5S ribosomal RNA [K01981]
  127943973: 5S ribosomal RNA [K01981]
  127943974: 5S ribosomal RNA [K01981]
  127943975: 5S ribosomal RNA [K01981]
  127943976: 5S ribosomal RNA [K01981]
  127943977: 5S ribosomal RNA [K01981]
  127943978: 5S ribosomal RNA [K01981]
  127943979: 5S ribosomal RNA [K01981]
  127943980: 5S ribosomal RNA [K01981]
  127943981: 5S ribosomal RNA [K01981]
  127943982: 5S ribosomal RNA [K01981]
  127943984: 5S ribosomal RNA [K01981]
  127943985: 5S ribosomal RNA [K01981]
  127943986: 5S ribosomal RNA [K01981]
  127943987: 5S ribosomal RNA [K01981]
  127943988: 5S ribosomal RNA [K01981]
  127943990: 5S ribosomal RNA [K01981]
  127943991: 5S ribosomal RNA [K01981]
  127943992: 5S ribosomal RNA [K01981]
  127943993: 5S ribosomal RNA [K01981]
  127943994: 5S ribosomal RNA [K01981]
  127943995: 5S ribosomal RNA [K01981]
  127943996: 5S ribosomal RNA [K01981]
  127943997: 5S ribosomal RNA [K01981]
  127943998: 5S ribosomal RNA [K01981]
  127943999: 5S ribosomal RNA [K01981]
  127944000: 5S ribosomal RNA [K01981]
  127944001: 5S ribosomal RNA [K01981]
  127944002: 5S ribosomal RNA [K01981]
  127944003: 5S ribosomal RNA [K01981]
  127944004: 5S ribosomal RNA [K01981]
  127944005: 5S ribosomal RNA [K01981]
  127944006: 5S ribosomal RNA [K01981]
  127944007: 5S ribosomal RNA [K01981]
  127944008: 5S ribosomal RNA [K01981]
  127944009: 5S ribosomal RNA [K01981]
  127944010: 5S ribosomal RNA [K01981]
  127944011: 5S ribosomal RNA [K01981]
  127944012: 5S ribosomal RNA [K01981]
  127944013: 5S ribosomal RNA [K01981]
  127944014: 5S ribosomal RNA [K01981]
  127944015: 5S ribosomal RNA [K01981]
  127944016: 5S ribosomal RNA [K01981]
  127944017: 5S ribosomal RNA [K01981]
  127944018: 5S ribosomal RNA [K01981]
  127944019: 5S ribosomal RNA [K01981]
  127944020: 5S ribosomal RNA [K01981]
  127944021: 5S ribosomal RNA [K01981]
  127944022: 5S ribosomal RNA [K01981]
  127944023: 5S ribosomal RNA [K01981]
  127944024: 5S ribosomal RNA [K01981]
  127944025: 5S ribosomal RNA [K01981]
  127944026: 5S ribosomal RNA [K01981]
  127944027: 5S ribosomal RNA [K01981]
  127944028: 5S ribosomal RNA [K01981]
  127944029: 5S ribosomal RNA [K01981]
  127944030: 5S ribosomal RNA [K01981]
  127944031: 5S ribosomal RNA [K01981]
  127944032: 5S ribosomal RNA [K01981]
  127944033: 5S ribosomal RNA [K01981]
  127944034: 5S ribosomal RNA [K01981]
  127944035: 5S ribosomal RNA [K01981]
  127944036: 5S ribosomal RNA [K01981]
  127944037: 5S ribosomal RNA [K01981]
  127944038: 5S ribosomal RNA [K01981]
  127944039: 5S ribosomal RNA [K01981]
  127944040: 5S ribosomal RNA [K01981]
  127944041: 5S ribosomal RNA [K01981]
  127944042: 5S ribosomal RNA [K01981]
  127944043: 5S ribosomal RNA [K01981]
  127944044: 5S ribosomal RNA [K01981]
  127944045: 5S ribosomal RNA [K01981]
  127944046: 5S ribosomal RNA [K01981]
  127944047: 5S ribosomal RNA [K01981]
  127944048: 5S ribosomal RNA [K01981]
  127944049: 5S ribosomal RNA [K01981]
  127944050: 5S ribosomal RNA [K01981]
  127944051: 5S ribosomal RNA [K01981]
  127944052: 5S ribosomal RNA [K01981]
  127944053: 5S ribosomal RNA [K01981]
  127944054: 5S ribosomal RNA [K01981]
  127944055: 5S ribosomal RNA [K01981]
  127944056: 5S ribosomal RNA [K01981]
  127944057: 5S ribosomal RNA [K01981]
  127944058: 5S ribosomal RNA [K01981]
  127944059: 5S ribosomal RNA [K01981]
  127944060: 5S ribosomal RNA [K01981]
  127944061: 5S ribosomal RNA [K01981]
  127944062: 5S ribosomal RNA [K01981]
  127944063: 5S ribosomal RNA [K01981]
  127944064: 5S ribosomal RNA [K01981]
  127944065: 5S ribosomal RNA [K01981]
  127944066: 5S ribosomal RNA [K01981]
  127944067: 5S ribosomal RNA [K01981]
  127944068: 5S ribosomal RNA [K01981]
  127944069: 5S ribosomal RNA [K01981]
  127944070: 5S ribosomal RNA [K01981]
  127944071: 5S ribosomal RNA [K01981]
  127944072: 5S ribosomal RNA [K01981]
  127944073: 5S ribosomal RNA [K01981]
  127944074: 5S ribosomal RNA [K01981]
  127944075: 5S ribosomal RNA [K01981]
  127944076: 5S ribosomal RNA [K01981]
  127944077: 5S ribosomal RNA [K01981]
  127944078: 5S ribosomal RNA [K01981]
  127944079: 5S ribosomal RNA [K01981]
  127944080: 5S ribosomal RNA [K01981]
  127944081: 5S ribosomal RNA [K01981]
  127944082: 5S ribosomal RNA [K01981]
  127944083: 5S ribosomal RNA [K01981]
  127944084: 5S ribosomal RNA [K01981]
  127944085: 5S ribosomal RNA [K01981]
  127944086: 5S ribosomal RNA [K01981]
  127944087: 5S ribosomal RNA [K01981]
  127944088: 5S ribosomal RNA [K01981]
  127944089: 5S ribosomal RNA [K01981]
  127944090: 5S ribosomal RNA [K01981]
  127944091: 5S ribosomal RNA [K01981]
  127944092: 5S ribosomal RNA [K01981]
  127944093: 5S ribosomal RNA [K01981]
  127944094: 5S ribosomal RNA [K01981]
  127944095: 5S ribosomal RNA [K01981]
  127944096: 5S ribosomal RNA [K01981]
  127944097: 5S ribosomal RNA [K01981]
  127944098: 5S ribosomal RNA [K01981]
  127944099: 5S ribosomal RNA [K01981]
  127944100: 5S ribosomal RNA [K01981]
  127944101: 5S ribosomal RNA [K01981]
  127944102: 5S ribosomal RNA [K01981]
  127944103: 5S ribosomal RNA [K01981]
  127944104: 5S ribosomal RNA [K01981]
  127944105: 5S ribosomal RNA [K01981]
  127944106: 5S ribosomal RNA [K01981]
  127944107: 5S ribosomal RNA [K01981]
  127944108: 5S ribosomal RNA [K01981]
  127944109: 5S ribosomal RNA [K01981]
  127944110: 5S ribosomal RNA [K01981]
  127944111: 5S ribosomal RNA [K01981]
  127944112: 5S ribosomal RNA [K01981]
  127944113: 5S ribosomal RNA [K01981]
  127944114: 5S ribosomal RNA [K01981]
  127944115: 5S ribosomal RNA [K01981]
  127944116: 5S ribosomal RNA [K01981]
  127944117: 5S ribosomal RNA [K01981]
  127944118: 5S ribosomal RNA [K01981]
  127944119: 5S ribosomal RNA [K01981]
  127944120: 5S ribosomal RNA [K01981]
  127944121: 5S ribosomal RNA [K01981]
  127944122: 5S ribosomal RNA [K01981]
  127944123: 5S ribosomal RNA [K01981]
  127944124: 5S ribosomal RNA [K01981]
  127944126: 5S ribosomal RNA [K01981]
  127944127: 5S ribosomal RNA [K01981]
  127944128: 5S ribosomal RNA [K01981]
  127944129: 5S ribosomal RNA [K01981]
  127944130: 5S ribosomal RNA [K01981]
  127944131: 5S ribosomal RNA [K01981]
  127944132: 5S ribosomal RNA [K01981]
  127944133: 5S ribosomal RNA [K01981]
  127944134: 5S ribosomal RNA [K01981]
  127944135: 5S ribosomal RNA [K01981]
  127944137: 5S ribosomal RNA [K01981]
  127944138: 5S ribosomal RNA [K01981]
  127944139: 5S ribosomal RNA [K01981]
  127944140: 5S ribosomal RNA [K01981]
  127944141: 5S ribosomal RNA [K01981]
